Organism: Acinetobacter vivianii. Proteins placed by automatic annotation (unreviewed entries).

Sub-pathway: L-tryptophan from chorismate
Step 1 of 5: anthranilate synthase (EC 4.1.3.27). Genes: trpE (F892_00424, N9NRJ4)
  chorismate + L-glutamine = anthranilate + pyruvate + L-glutamate + H(+) [RHEA:21732]
Step 2 of 5: anthranilate phosphoribosyltransferase (EC 2.4.2.18). Genes: trpD (F892_02612, N9Q8V5)
  N-(5-phospho-beta-D-ribosyl)anthranilate + diphosphate = 5-phospho-alpha-D-ribose 1-diphosphate + anthranilate [RHEA:11768]
Step 3 of 5: phosphoribosylanthranilate isomerase (EC 5.3.1.24). Genes: trpF (F892_03066, N9NGQ1)
  N-(5-phospho-beta-D-ribosyl)anthranilate = 1-(2-carboxyphenylamino)-1-deoxy-D-ribulose 5-phosphate [RHEA:21540]
Step 4 of 5: indole-3-glycerol-phosphate synthase (EC 4.1.1.48). Genes: trpC (F892_02613, N9NQM5)
  1-(2-carboxyphenylamino)-1-deoxy-D-ribulose 5-phosphate + H(+) = (1S,2R)-1-C-(indol-3-yl)glycerol 3-phosphate + CO2 + H2O [RHEA:23476]
Step 5 of 5: tryptophan synthase (EC 4.2.1.20). Genes: trpB (F892_03065, N9PZE9), trpA (F892_03058, N9Q0Z2), trpB (F892_01742, N9Q7W5)
  (1S,2R)-1-C-(indol-3-yl)glycerol 3-phosphate + L-serine = D-glyceraldehyde 3-phosphate + L-tryptophan + H2O [RHEA:10532]

Pathway: L-tryptophan biosynthesis (amino-acid biosynthesis) in Acinetobacter vivianii.
